One subsystem of AGORA2 Campylobacter hyointestinalis subsp hyointestinalis LMG 9260, a genome-scale metabolic model of Campylobacter hyointestinalis subsp hyointestinalis LMG 9260, version 2.01: 4 reactions and 4 genes.

1. Formate Dehydrogenase, EC 1.2.1.2
   Formate + NAD+ -> CO2 + NADH  (cytosol)
   Genes: g.240203.CDS.450
   Rhea 15988; KEGG R00519; MetaNetX MNXR99475

2. Glycoaldehyde:CO2 ligase, EC 4.1.1.40
   CO2 + glycolaldehyde -> H+ + 3-hydroxypyruvate  (cytosol)
   Genes: g.240203.CDS.211
   MetaNetX MNXR3013

3. Phosphoglycolate Phosphatase, EC 3.1.3.18
   2-phosphonatoglycolate(3-) + H2O -> glycolate + phosphate  (cytosol)
   Genes: g.240203.CDS.1715
   MetaNetX MNXR4193

4. Glycolate oxidase, EC 1.1.3.15
   glycolate + O2 -> glyoxylate + Hydrogen peroxide  (cytosol)
   Genes: g.240203.CDS.581
   Rhea 25314; KEGG R00475; MetaNetX MNXR100338

Genes: g.240203.CDS.450, g.240203.CDS.211, g.240203.CDS.581, g.240203.CDS.1715

Subsystem: Glyoxylate and dicarboxylate metabolism